Pathway: Pyrimidine metabolism - Thermotoga maritima MSB8
KEGG pathway tma00240
Organism: Thermotoga maritima MSB8 (Prokaryotes > Bacteria > Thermotogota > Thermotoga)
Projected from a reference pathway through KEGG orthologs, so not all of it need apply to this organism.
Class: Metabolism > Nucleotide metabolism

De novo pyrimidine biosynthesis, glutamine (+ PRPP) => UMP (module M00051, complete in this genome)
(1) L-Glutamine => Carbamoyl phosphate. 2 ATP + L-Glutamine + HCO3- + H2O <=> 2 ADP + Orthophosphate + L-Glutamate + Carbamoyl phosphate (R00575, EC 6.3.5.5). Catalysed by carbamoyl-phosphate synthase large subunit: TM0557; carbamoyl-phosphate synthase small subunit: TM0558.
(2) Carbamoyl phosphate => N-Carbamoyl-L-aspartate. Carbamoyl phosphate + L-Aspartate <=> Orthophosphate + N-Carbamoyl-L-aspartate (R01397, EC 2.1.3.2). Catalysed by aspartate carbamoyltransferase: TM1642.
(3) N-Carbamoyl-L-aspartate <=> (S)-Dihydroorotate. (S)-Dihydroorotate + H2O <=> N-Carbamoyl-L-aspartate (R01993, EC 3.5.2.3). Catalysed by dihydroorotase: TM0335.
(4) (S)-Dihydroorotate <=> Orotate. (S)-Dihydroorotate + NAD+ <=> Orotate + H+ + NADH (R01869, EC 1.3.1.14). Catalysed by dihydroorotate dehydrogenase electron transfer subunit: TM0334; dihydroorotate dehydrogenase (NAD+) catalytic subunit: TM0333.
(5) Orotate + 5-Phospho-alpha-D-ribose 1-diphosphate <=> Orotidine 5'-phosphate. Orotidine 5'-phosphate + Diphosphate <=> Orotate + 5-Phospho-alpha-D-ribose 1-diphosphate (R01870, EC 2.4.2.10). Catalysed by orotate phosphoribosyltransferase: TM0331.
(6) Orotidine 5'-phosphate => UMP. Orotidine 5'-phosphate <=> UMP + CO2 (R00965, EC 4.1.1.23). Catalysed by orotidine-5'-phosphate decarboxylase: TM0332.

Pyrimidine ribonucleotide biosynthesis, UMP => UDP/UTP,CDP/CTP (module M00052, partly present)
(1) UMP <=> UDP. ATP + UMP <=> ADP + UDP (R00158, EC 2.7.4.22). Catalysed by uridylate kinase: TM1604.
(2) UDP <=> UTP. Reaction R00156. No gene is listed for this step.
(3) UTP => CTP. ATP + UTP + Ammonia <=> ADP + Orthophosphate + CTP (R00571, EC 6.3.4.2). Catalysed by CTP synthase: TM0803. Alternatively: ATP + UTP + L-Glutamine + H2O <=> ADP + Orthophosphate + CTP + L-Glutamate (R00573, EC 6.3.4.2). Catalysed by CTP synthase: TM0803.
(4) CTP <=> CDP. Reaction R00570. No gene is listed for this step.

Further reactions
UDP => dUDP. dUDP + Thioredoxin disulfide + H2O <=> Thioredoxin + UDP (R02018, EC 1.17.4.1). Catalysed by ribonucleoside-diphosphate reductase alpha chain: TM0118.
dUMP => dTMP. 5,10-Methylenetetrahydrofolate + dUMP + NADPH + H+ <=> Tetrahydrofolate + dTMP + NADP+ (R06613, EC 2.1.1.148). Catalysed by thymidylate synthase (FAD): TM0449.
dTMP => dTDP. ATP + dTMP <=> ADP + dTDP (R02094, EC 2.7.4.9). Catalysed by dTMP kinase: TM1099.
Uracil => UMP. UMP + Diphosphate <=> Uracil + 5-Phospho-alpha-D-ribose 1-diphosphate (R00966, EC 2.4.2.9). Catalysed by uracil phosphoribosyltransferase: TM0721.
UMP => Uridine. UMP + H2O <=> Uridine + Orthophosphate (R00963, EC 3.1.3.5). Catalysed by 5'/3'-nucleotidase: TM1662; 5'-nucleotidase / UDP-sugar diphosphatase: TM1878.
Uridine => UMP. ATP + Uridine <=> ADP + UMP (R00964, EC 2.7.1.48). Catalysed by uridine kinase: TM0751.
Uracil <=> Pseudouridine 5'-phosphate. Uracil + D-Ribose 5-phosphate <=> Pseudouridine 5'-phosphate + H2O (R01055, EC 4.2.1.70). Catalysed by pseudouridylate synthase: TM1464.
Uridine => UMP. UTP + Uridine <=> UDP + UMP (R00967). Catalysed by uridine kinase: TM0751.
Uridine => UMP. GTP + Uridine <=> GDP + UMP (R00968, EC 2.7.1.48). Catalysed by uridine kinase: TM0751.
Uridine => UMP. ITP + Uridine <=> IDP + UMP (R00970). Catalysed by uridine kinase: TM0751.
Uridine <=> Uracil. Uridine + Orthophosphate <=> Uracil + alpha-D-Ribose 1-phosphate (R01876, EC 2.4.2.2). Catalysed by pyrimidine-nucleoside phosphorylase: TM1653.
Uridine => UMP. dGTP + Uridine <=> dGDP + UMP (R01880). Catalysed by uridine kinase: TM0751.
Uridine => UMP. dTTP + Uridine <=> dTDP + UMP (R02097). Catalysed by uridine kinase: TM0751.
Uridine => UMP. dCTP + Uridine <=> dCDP + UMP (R02327). Catalysed by uridine kinase: TM0751.
Uridine => UMP. dUTP + Uridine <=> dUDP + UMP (R02332). Catalysed by uridine kinase: TM0751.
dUMP => dUDP. ATP + dUMP <=> ADP + dUDP (R02098, EC 2.7.4.9). Catalysed by dTMP kinase: TM1099.
dUMP => Deoxyuridine. dUMP + H2O <=> Deoxyuridine + Orthophosphate (R02102, EC 3.1.3.5). Catalysed by 5'/3'-nucleotidase: TM1662; 5'-nucleotidase / UDP-sugar diphosphatase: TM1878.
Deoxyuridine => dUMP. ATP + Deoxyuridine <=> ADP + dUMP (R02099, EC 2.7.1.21). Catalysed by thymidine kinase: TM0401.
Deoxyuridine <=> Uracil. Deoxyuridine + Orthophosphate <=> Uracil + 2-Deoxy-D-ribose 1-phosphate (R02484, EC 2.4.2.2). Catalysed by pyrimidine-nucleoside phosphorylase: TM1653.
dTMP => Thymidine. dTMP + H2O <=> Thymidine + Orthophosphate (R01569, EC 3.1.3.5). Catalysed by 5'/3'-nucleotidase: TM1662; 5'-nucleotidase / UDP-sugar diphosphatase: TM1878.
Thymidine => dTMP. ATP + Thymidine <=> ADP + dTMP (R01567, EC 2.7.1.21). Catalysed by thymidine kinase: TM0401.
Thymidine <=> Thymine + 2-Deoxy-D-ribose 1-phosphate. Thymidine + Orthophosphate <=> Thymine + 2-Deoxy-D-ribose 1-phosphate (R01570, EC 2.4.2.2). Catalysed by pyrimidine-nucleoside phosphorylase: TM1653.
dTTP => dTMP. dTTP + H2O <=> dTMP + Diphosphate (R11323, EC 3.6.1.9, 3.6.1.-). Catalysed by nucleoside triphosphate diphosphatase: TM0913; nucleoside triphosphate pyrophosphatase: TM1556.
UTP => UMP. UTP + H2O <=> UMP + Diphosphate (R00662, EC 3.6.1.9, 3.6.1.-). Catalysed by nucleoside triphosphate diphosphatase: TM0913; nucleoside triphosphate pyrophosphatase: TM1556.
UTP => dUTP. UTP + Formate <=> dUTP + CO2 + H2O (R11635, EC 1.1.98.6). Catalysed by ribonucleoside-triphosphate reductase (formate): TM0385.
CTP => CMP. CTP + H2O <=> CMP + Diphosphate (R00515, EC 3.6.1.9, 3.6.1.-). Catalysed by nucleoside triphosphate diphosphatase: TM0913; nucleoside triphosphate pyrophosphatase: TM1556.
Cytosine <=> Cytidine. Cytidine + Orthophosphate <=> Cytosine + alpha-D-Ribose 1-phosphate (R02296, EC 2.4.2.2). Catalysed by pyrimidine-nucleoside phosphorylase: TM1653.
Cytidine => CMP. ATP + Cytidine <=> ADP + CMP (R00513, EC 2.7.1.48). Catalysed by uridine kinase: TM0751.
CMP => Cytidine. CMP + H2O <=> Cytidine + Orthophosphate (R00511, EC 3.1.3.5). Catalysed by 5'/3'-nucleotidase: TM1662; 5'-nucleotidase / UDP-sugar diphosphatase: TM1878.
Cytidine => CMP. UTP + Cytidine <=> UDP + CMP (R00516). Catalysed by uridine kinase: TM0751.
CMP <=> CDP. ATP + CMP <=> ADP + CDP (R00512, EC 2.7.4.25). Catalysed by CMP/dCMP kinase: TM1443.
CDP => dCDP. dCDP + Thioredoxin disulfide + H2O <=> Thioredoxin + CDP (R02024, EC 1.17.4.1). Catalysed by ribonucleoside-diphosphate reductase alpha chain: TM0118.
dCMP => dUMP. dCMP + H2O <=> dUMP + Ammonia (R01663, EC 3.5.4.12). Catalysed by dCMP deaminase: TM0404.
dCMP => Deoxycytidine. dCMP + H2O <=> Deoxycytidine + Orthophosphate (R01664, EC 3.1.3.5). Catalysed by 5'/3'-nucleotidase: TM1662; 5'-nucleotidase / UDP-sugar diphosphatase: TM1878.
dCMP <=> dCDP. ATP + dCMP <=> ADP + dCDP (R01665, EC 2.7.4.25). Catalysed by CMP/dCMP kinase: TM1443.
Deoxycytidine => Deoxyuridine. Deoxycytidine + H2O <=> Deoxyuridine + Ammonia (R02485, EC 3.5.4.5). Catalysed by cytidine deaminase: TM0846.
Cytidine => CMP. GTP + Cytidine <=> GDP + CMP (R00517, EC 2.7.1.48). Catalysed by uridine kinase: TM0751.
Cytidine => CMP. dATP + Cytidine <=> dADP + CMP (R01548). Catalysed by uridine kinase: TM0751.
Cytidine => Uridine. Cytidine + H2O <=> Uridine + Ammonia (R01878, EC 3.5.4.5). Catalysed by cytidine deaminase: TM0846.
Cytidine => CMP. dGTP + Cytidine <=> dGDP + CMP (R02091). Catalysed by uridine kinase: TM0751.
Cytidine => CMP. dCTP + Cytidine <=> dCDP + CMP (R02371). Catalysed by uridine kinase: TM0751.
Cytidine => CMP. dUTP + Cytidine <=> dUDP + CMP (R02372). Catalysed by uridine kinase: TM0751.
CTP => dCTP. CTP + Formate <=> dCTP + CO2 + H2O (R11636, EC 1.1.98.6). Catalysed by ribonucleoside-triphosphate reductase (formate): TM0385.
3'-UMP => Uridine. 3'-UMP + H2O <=> Uridine + Orthophosphate (R01877, EC 3.1.3.6). Catalysed by 5'/3'-nucleotidase: TM1662.
3'-CMP => Cytidine. 3'-CMP + H2O <=> Cytidine + Orthophosphate (R02370, EC 3.1.3.6). Catalysed by 5'/3'-nucleotidase: TM1662.

Modules complete in this genome
De novo pyrimidine biosynthesis, glutamine (+ PRPP) => UMP (M00051)
